Protein glycosylation in Actinoplanes octamycinicus

Class: Protein modification. Proteins placed by automatic annotation (unreviewed entries).

Other members. Genes: BJY16_000992 (A0A7W7GSL5), BJY16_007273 (A0A7W7H4I9)
